Organism: Gracilibacillus oryzae. Proteins placed by automatic annotation (unreviewed entries).

Member: phosphate propanoyltransferase (EC 2.3.1.222). Genes: F9U64_00305 (A0A7C8GVU2)
  propanoyl-CoA + phosphate = propanoyl phosphate + CoA [RHEA:28046]

Pathway: 1,2-propanediol degradation (polyol metabolism) in Gracilibacillus oryzae.
